A KEGG organism pathway
Organism: Corynebacterium diphtheriae HC03 (Prokaryotes > Bacteria > Actinomycetota > Corynebacterium)
Projected from a reference pathway through KEGG orthologs, so not all of it need apply to this organism.

## Reactions
* Chorismate <=> Isochorismate (R01717, EC 5.4.4.2). Catalysed by isochorismate synthase: menF (CDHC03_1019).
* 2,3-Dihydroxybenzoate => Enterochelin. 6 ATP + 3 2,3-Dihydroxybenzoate + 3 L-Serine <=> Enterochelin + 6 AMP + 6 Diphosphate (R07644, EC 6.3.2.14). Catalysed by enterobactin synthetase component D / holo-[acyl-carrier protein] synthase: pptA (CDHC03_1393).

## Compounds on the reference map, across all species
Citrate; 2,3-Dihydroxybenzoate; 3,4-Dihydroxybenzoate; Chorismate; Spermidine; Salicylate; Isochorismate; 3-Dehydroshikimate; (2S,3S)-2,3-Dihydro-2,3-dihydroxybenzoate; Enterochelin; Vibriobactin; Pyochelin; Yersiniabactin; Mycobactin S; Corynebactin; Myxochelin A; Myxochelin B; 3,4-Dihydroxybenzoyl-[aryl-carrier protein]; (3,4-Dihydroxybenzoyl)adenylate; N-Citryl-spermidine; N1-(3,4-Dihydroxybenzoyl)-N8-citryl spermidine; N8,N'8-Citryl-bis(spermidine); N1-(3,4-Dihydroxybenzoyl)-N8,N'8-citryl-bis(spermidine); Petrobactin

The pathway described above: Biosynthesis of siderophore group nonribosomal peptides - Corynebacterium diphtheriae HC03
KEGG pathway cdr01053
Class: Metabolism > Metabolism of terpenoids and polyketides

## Related pathways
* Phenylalanine, tyrosine and tryptophan biosynthesis
